# Pentose phosphate pathway - Francisella persica
KEGG pathway fper00030
Organism: Francisella persica (Prokaryotes > Bacteria > other Gammaproteobacteria > Francisella)
The steps and any description are KEGG's general ones. This genome's genes are matched to them by orthology.
Class: Metabolism > Carbohydrate metabolism

## Pentose phosphate pathway, non-oxidative phase, fructose-6P => ribose-5P (module M00007, complete in this genome)
Step 1: D-Fructose 6-phosphate + D-Glyceraldehyde 3-phosphate <=> D-Erythrose 4-phosphate + D-Xylulose 5-phosphate (R01067, EC 2.2.1.1). Catalysed by transketolase: ACH24_01245.
Step 2: D-Erythrose 4-phosphate + D-Fructose 6-phosphate <=> Sedoheptulose 7-phosphate + D-Glyceraldehyde 3-phosphate. Sedoheptulose 7-phosphate + D-Glyceraldehyde 3-phosphate <=> D-Erythrose 4-phosphate + D-Fructose 6-phosphate (R08575, EC 2.2.1.2). Catalysed by transaldolase: ACH24_02185.
Step 3: Sedoheptulose 7-phosphate + D-Glyceraldehyde 3-phosphate <=> D-Ribose 5-phosphate + D-Xylulose 5-phosphate (R01641, EC 2.2.1.1). Catalysed by transketolase: ACH24_01245.
Step 4: D-Xylulose 5-phosphate <=> D-Ribulose 5-phosphate. D-Ribulose 5-phosphate <=> D-Xylulose 5-phosphate (R01529, EC 5.1.3.1). Catalysed by ribulose-phosphate 3-epimerase: ACH24_04110.
Step 5: D-Ribulose 5-phosphate <=> D-Ribose 5-phosphate. D-Ribose 5-phosphate <=> D-Ribulose 5-phosphate (R01056, EC 5.3.1.6). Catalysed by ribose 5-phosphate isomerase A: ACH24_03930.

## Pentose phosphate pathway (Pentose phosphate cycle) (module M00004, partly present)
Step 1: beta-D-Glucose 6-phosphate => D-Glucono-1,5-lactone 6-phosphate. Reaction R02736 or R10907. No gene is listed for this step.
Step 2: D-Glucono-1,5-lactone 6-phosphate => 6-Phospho-D-gluconate. Reaction R02035. No gene is listed for this step.
Step 3: 6-Phospho-D-gluconate => D-Ribulose 5-phosphate. Reaction R01528 or R10221. No gene is listed for this step.
Step 4: D-Ribulose 5-phosphate <=> D-Xylulose 5-phosphate. Reaction R01529 (ACH24_04110), as in step 4 of module M00007.
Step 5: From the product of step 3: D-Ribulose 5-phosphate <=> D-Ribose 5-phosphate. Reaction R01056 (ACH24_03930), as in step 5 of module M00007.
Step 6: D-Ribose 5-phosphate + D-Xylulose 5-phosphate <=> Sedoheptulose 7-phosphate + D-Glyceraldehyde 3-phosphate. Reaction R01641 (ACH24_01245), as in step 3 of module M00007.
Step 7: Sedoheptulose 7-phosphate + D-Glyceraldehyde 3-phosphate <=> D-Erythrose 4-phosphate + D-Fructose 6-phosphate. Reaction R08575 (ACH24_02185), as in step 2 of module M00007.
Step 8: D-Erythrose 4-phosphate + D-Xylulose 5-phosphate <=> D-Fructose 6-phosphate + D-Glyceraldehyde 3-phosphate. Reaction R01067 (ACH24_01245), as in step 1 of module M00007.
Step 9: D-Fructose 6-phosphate <=> alpha-D-Glucose 6-phosphate. alpha-D-Glucose 6-phosphate <=> D-Fructose 6-phosphate (R13199, EC 5.3.1.9). Catalysed by glucose-6-phosphate isomerase: pgi (ACH24_03050).
Step 10: alpha-D-Glucose 6-phosphate <=> beta-D-Glucose 6-phosphate (R02739, EC 5.3.1.9). Catalysed by glucose-6-phosphate isomerase: pgi.

## Further reactions
D-Fructose 1,6-bisphosphate <=> D-Glyceraldehyde 3-phosphate. D-Fructose 1,6-bisphosphate <=> Glycerone phosphate + D-Glyceraldehyde 3-phosphate (R01068, EC 4.1.2.13). Catalysed by fructose-bisphosphate aldolase, class II: ACH24_01265.
D-Ribose 5-phosphate <=> 5-Phospho-alpha-D-ribose 1-diphosphate. ATP + D-Ribose 5-phosphate <=> AMP + 5-Phospho-alpha-D-ribose 1-diphosphate (R01049, EC 2.7.6.1). Catalysed by ribose-phosphate pyrophosphokinase: ACH24_03525.
D-Fructose 1,6-bisphosphate => D-Fructose 6-phosphate. D-Fructose 1,6-bisphosphate + H2O <=> D-Fructose 6-phosphate + Orthophosphate (R00762, EC 3.1.3.11). Catalysed by fructose-1,6-bisphosphatase II: glpX (ACH24_05075).
alpha-D-Glucose 6-phosphate <=> beta-D-Fructose 6-phosphate (R02740, EC 5.3.1.9). Catalysed by glucose-6-phosphate isomerase: pgi.
alpha-D-Ribose 1-phosphate <=> D-Ribose 5-phosphate (R01057, EC 5.4.2.2, 5.4.2.7). Catalysed by phosphoglucomutase: ACH24_01535; phosphopentomutase: ACH24_00090.
2-Deoxy-D-ribose 1-phosphate <=> 2-Deoxy-D-ribose 5-phosphate (R02749, EC 5.4.2.7). Catalysed by phosphopentomutase: ACH24_00090.
2-Deoxy-D-ribose 5-phosphate <=> D-Glyceraldehyde 3-phosphate. 2-Deoxy-D-ribose 5-phosphate <=> D-Glyceraldehyde 3-phosphate + Acetaldehyde (R01066, EC 4.1.2.4). Catalysed by deoxyribose-phosphate aldolase: ACH24_00095.

## Modules complete in this genome
PRPP biosynthesis, ribose-5P => PRPP (M00005)
Pentose phosphate pathway, non-oxidative phase, fructose-6P => ribose-5P (M00007)
